Pathway: Cobalamin transport and metabolism - Janibacter cremeus
KEGG pathway jcr04980
Organism: Janibacter cremeus (Prokaryotes > Bacteria > Actinomycetota > Janibacter)
The steps and any description are KEGG's general ones. This genome's genes are matched to them by orthology.
Only part of this genome's gene assignments is listed here.
Class: Organismal Systems > Digestive system

[Interactions and regulation (reference wiring, genes placed by orthology)]
- O9K63_00730 [MMAB] activates Cob(II)alamin by binding.
- Cobamide coenzyme activates scpA/O9K63_15600 [MUT].
- Cobamide coenzyme binds meaB.
- meaB binds scpA/O9K63_15600 [MUT].

[Genes]
- metH (O9K63_04840): methionine synthase [K00548; EC 2.1.1.13]
- O9K63_00730: cob(I)yrinic acid a,c-diamide adenosyltransferase [K00798; EC 2.5.1.17]
- O9K63_15600: methylmalonyl-CoA mutase family protein [K01847; EC 5.4.99.2]
- scpA (O9K63_15605): methylmalonyl-CoA mutase [K01847; EC 5.4.99.2]
- meaB (O9K63_00805): GTPase [K07588; EC 3.6.5.-]
- meaB (O9K63_15610): GTPase [K07588; EC 3.6.5.-]
